L-lysine degradation via saccharopine pathway in Juglans regia

Class: Amino-acid degradation. Proteins placed by automatic annotation (unreviewed entries).

Sub-pathway: glutaryl-CoA from L-lysine
Step 6 of 6: dihydrolipoyllysine-residue succinyltransferase (EC 2.3.1.61). Genes: LOC108984324 (A0A2I4DXA6), LOC109012598 (A0A2I4H121), LOC109014304 (A0A2I4H7Y8)
  N(6)-[(R)-dihydrolipoyl]-L-lysyl-[protein] + succinyl-CoA = N(6)-[(R)-S(8)-succinyldihydrolipoyl]-L-lysyl-[protein] + CoA [RHEA:15213]

Not placed at a step:
Other members. Genes: LOC108993578 (A0A2I4EXI0)
